Cysteine biosynthesis in Oceanirhabdus W0125-5

Genome GCF_027938815.1 (Clostridia); 2 of 8 orthologous groups present.

- CysE, Serine acetyltransferase (COG1045; EC 2.3.1.30): OW730_RS05310 (WP_271228026.1, 196 aa)
  L-serine + acetyl-CoA = O-acetyl-L-serine + CoA
- CysK, Cysteine synthase (COG0031; EC 2.5.1.47): OW730_RS05305 (WP_271229521.1, 302 aa), OW730_RS12720 (WP_271229387.1, 470 aa), OW730_RS15445 (WP_271224948.1, 461 aa), OW730_RS18480 (WP_271225530.1, 300 aa)
  O-acetyl-L-serine + hydrogen sulfide = L-cysteine + acetate
Not found in this genome: CysN (COG2895), MET3 (COG2046), CysC (COG0529), CysH (COG0175), CysJ (COG0369), CysI (COG0155)
